# Nucleotide excision repair - Actinopolyspora erythraea
KEGG pathway aey03420
Organism: Actinopolyspora erythraea (Prokaryotes > Bacteria > Actinomycetota > Actinopolyspora)
Projected from a reference pathway through KEGG orthologs, so not all of it need apply to this organism.
Only part of this genome's gene assignments is listed here.
Class: Genetic Information Processing > Replication and repair

Genes
CDG81_06820: NAD-dependent DNA ligase LigA [K01972; EC 6.5.1.2]
CDG81_08660: DNA polymerase I [K02335; EC 2.7.7.7]
CDG81_17345: ATP-dependent DNA helicase [K03657; EC 5.6.2.4]
mfd (CDG81_18800): transcription-repair coupling factor (superfamily II helicase) [K03723; EC 5.6.2.4]
